# Ribosome biogenesis in eukaryotes - Mycolicibacterium doricum
KEGG pathway mdr03008
Organism: Mycolicibacterium doricum (Prokaryotes > Bacteria > Actinomycetota > Mycolicibacterium)
Projected from a reference pathway through KEGG orthologs, so not all of it need apply to this organism.
Class: Genetic Information Processing > Translation

[Genes]
* rnc (MDOR_13370): ribonuclease 3 [K03685; EC 3.1.26.3]
* orn (MDOR_26840): oligoribonuclease [K13288; EC 3.1.-.-]
